D-alanine biosynthesis in Kangiella sediminilitoris

Class: Amino-acid biosynthesis. Proteins placed by automatic annotation (unreviewed entries).

Sub-pathway: D-alanine from L-alanine
Step 1 of 1: alanine racemase (EC 5.1.1.1). Genes: KS2013_1863 (A0A1B3BCQ5)
  L-alanine = D-alanine [RHEA:20249]
